Cell cycle organisation > organelle division > plastid division
Cucumis sativus L., MapMan bin assignment (PLAZA 5.0)

Identifier: 13.6.1
Parent bin: Cell cycle organisation > organelle division
Child terms with annotated genes: Cell cycle organisation > organelle division > plastid division > FtsZ prokaryotic-tubulin filaments (3); Cell cycle organisation > organelle division > plastid division > FtsZ ring placement (7); Cell cycle organisation > organelle division > plastid division > dynamin-like protein (ARC5) (1); Cell cycle organisation > organelle division > plastid division > ARC5-recruitment factor (PDV) (3); Cell cycle organisation > organelle division > plastid division > regulatory protein (GC1/SulA) (1); Cell cycle organisation > organelle division > plastid division > plastid-nucleoid partitioning factor (YLMG1) (1); Cell cycle organisation > organelle division > plastid division > thylakoid integrity regulatory factor (FZL) (1); Cell cycle organisation > organelle division > plastid division > peptidoglycan system (4)

Cell cycle organisation > organelle division > plastid division > FtsZ prokaryotic-tubulin filaments (3):
CsaV3_3G004580, CsaV3_3G037240, CsaV3_6G040670

Cell cycle organisation > organelle division > plastid division > FtsZ ring placement (7):
CsaV3_5G025150, CsaV3_5G017370, CsaV3_4G037540, CsaV3_5G001080, CsaV3_2G029290, CsaV3_6G002460, CsaV3_5G033110

Cell cycle organisation > organelle division > plastid division > dynamin-like protein (ARC5) (1):
CsaV3_7G006040

Cell cycle organisation > organelle division > plastid division > ARC5-recruitment factor (PDV) (3):
CsaV3_2G014470, CsaV3_3G021850, CsaV3_7G010190

Cell cycle organisation > organelle division > plastid division > regulatory protein (GC1/SulA) (1):
CsaV3_7G000410

Cell cycle organisation > organelle division > plastid division > plastid-nucleoid partitioning factor (YLMG1) (1):
- CsaV3_3G030630

Cell cycle organisation > organelle division > plastid division > thylakoid integrity regulatory factor (FZL) (1):
CsaV3_6G037120

Cell cycle organisation > organelle division > plastid division > peptidoglycan system (4):
CsaV3_5G002730, CsaV3_1G006960, CsaV3_1G032660, CsaV3_3G033280
